Pathway: Peroxisome - Streptomyces lividans
KEGG pathway slv04146
Organism: Streptomyces lividans (Prokaryotes > Bacteria > Actinomycetota > Streptomyces)
Genes are placed on KEGG's reference pathway by orthology. The organism may not use every step.
Class: Cellular Processes > Transport and catabolism

Peroxisomes are essential organelles that play a key role in redox signalling and lipid homeostasis. They contribute to many crucial metabolic processes such as fatty acid oxidation, biosynthesis of ether lipids and free radical detoxification. The biogenesis of peroxisomes starts with the early peroxins PEX3, PEX16 and PEX19 and proceeds via several steps. The import of membrane proteins into peroxisomes needs PEX19 for recognition, targeting and insertion via docking at PEX3. Matrix proteins in the cytosol are recognized by peroxisomal targeting signals (PTS) and transported to the docking complex at the peroxisomal membrane. Peroxisomes' deficiencies lead to severe and often fatal inherited peroxisomal disorders (PD). PDs are usually classified in two groups. The first group is disorders of peroxisome biogenesis which include Zellweger syndrome, and the second group is single peroxisomal enzyme deficiencies.

[Genes]
* SLIV_04595: Alpha-methylacyl-CoA racemase [K01796; EC 5.1.99.4]
* SLIV_04860: Alpha-methylacyl-CoA racemase [K01796; EC 5.1.99.4]
* SLIV_21455: acyl CoA oxidase [K00232; EC 1.3.3.6]
* SLIV_02650: long-chain-fatty-acid-CoA ligase [K01897; EC 6.2.1.3]
* SLIV_04410: long-chain-fatty-acid-CoA ligase [K01897; EC 6.2.1.3]
* fadD15a (SLIV_05670): Long-chain-fatty-acid-CoA ligase FadD15 [K01897; EC 6.2.1.3]
* SLIV_15760: long-chain-fatty acid CoA ligase [K01897; EC 6.2.1.3]
* SLIV_24070: long-chain fatty acid ligase [K01897; EC 6.2.1.3]
* SLIV_24880: long-chain fatty-acid CoA ligase [K01897; EC 6.2.1.3]
* fadD15b (SLIV_27050): Long-chain-fatty-acid-CoA ligase FadD15 [K01897; EC 6.2.1.3]
* SLIV_31135: fatty acid CoA ligase [K01897; EC 6.2.1.3]
* SLIV_12450: NUDIX hydrolase [K03426; EC 3.6.1.22]
* SLIV_34600: flavoprotein [K00803; EC 2.5.1.26]
* SLIV_04815: D-amino acid oxidase [K00273; EC 1.4.3.3]
* icd (SLIV_04245): Isocitrate dehydrogenase [NADP] [K00031; EC 1.1.1.42]
* SLIV_23785: Hydroxymethylglutaryl-CoA lyase [K01640; EC 4.1.3.4]
* katA1 (SLIV_01360): Catalase [K03781; EC 1.11.1.6]
* katA2 (SLIV_07115): Catalase [K03781; EC 1.11.1.6]
* katE (SLIV_34610): Catalase HPII [K03781; EC 1.11.1.6]
* katA3 (SLIV_36045): Catalase [K03781; EC 1.11.1.6]
* sodF1 (SLIV_24510): Superoxide dismutase [Fe-Zn] 1 [K04564; EC 1.15.1.1]
